# Porphyrin metabolism - Cutibacterium granulosum
KEGG pathway cgrn00860
Organism: Cutibacterium granulosum (Prokaryotes > Bacteria > Actinomycetota > Cutibacterium)
The steps and any description are KEGG's general ones. This genome's genes are matched to them by orthology.
Class: Metabolism > Metabolism of cofactors and vitamins

Porphyrins are a group of chemical compounds with the backbone ring structure consisting of four linked pyrrole units. Metal complexes of porphyrins, as well as those of corrinoids with the one-carbon shorter ring structure, play important biological roles. They include iron-containing heme, magnesium-containing chlorophyll, nickel-containing coenzyme F430 and cobalt-containing cobamide (such as vitamin B12 coenzyme) as shown in this map.

Cobalamin biosynthesis, anaerobic, uroporphyrinogen III => sirohydrochlorin => cobyrinate a,c-diamide (module M00924, partly present)
1) Uroporphyrinogen III => Precorrin 2. 2 S-Adenosyl-L-methionine + Uroporphyrinogen III <=> 2 S-Adenosyl-L-homocysteine + Precorrin 2 (R03194, EC 2.1.1.107). Catalysed by uroporphyrin-III C-methyltransferase: cysG (4412665_00797); uroporphyrinogen III methyltransferase / synthase: cobA (4412665_00188).
2) Precorrin 2 => Sirohydrochlorin. Reaction R03947. No gene is listed for this step.
3) Sirohydrochlorin => Cobalt-sirohydrochlorin. Sirohydrochlorin + Cobalt ion <=> Cobalt-sirohydrochlorin + 2 H+ (R05807, EC 4.99.1.3). Catalysed by sirohydrochlorin cobaltochelatase: cbiX (4412665_00757).
4) Cobalt-sirohydrochlorin => Cobalt-factor III. Cobalt-sirohydrochlorin + S-Adenosyl-L-methionine <=> Cobalt-factor III + S-Adenosyl-L-homocysteine (R05808, EC 2.1.1.151). Catalysed by precorrin-2/cobalt-factor-2 C20-methyltransferase: cobI (4412665_00754).
5) Cobalt-factor III => Cobalt-precorrin 4. S-Adenosyl-L-methionine + Cobalt-factor III + Reduced acceptor <=> S-Adenosyl-L-homocysteine + Cobalt-precorrin 4 + Acceptor (R11580, EC 2.1.1.272). Catalysed by cobalt-precorrin 5A hydrolase / cobalt-factor III methyltransferase / precorrin-3B C17-methyltransferase: cbiH (4412665_00756).
6) Cobalt-precorrin 4 => Cobalt-precorrin 5A. Cobalt-precorrin 4 + S-Adenosyl-L-methionine <=> Cobalt-precorrin 5A + S-Adenosyl-L-homocysteine (R05810, EC 2.1.1.271). Catalysed by precorrin-4/cobalt-precorrin-4 C11-methyltransferase: cbiF (4412665_00755).
7) Cobalt-precorrin 5A => Cobalt-precorrin 5B. Cobalt-precorrin 5A + H2O <=> Cobalt-precorrin 5B + Acetaldehyde (R07772, EC 3.7.1.12). Catalysed by cobalt-precorrin 5A hydrolase / cobalt-factor III methyltransferase / precorrin-3B C17-methyltransferase: cbiH.
8) Cobalt-precorrin 5B => Cobalt-precorrin 6. Reaction R07773. No gene is listed for this step.
9) Cobalt-precorrin 6 => Cobalt-dihydro-precorrin 6. Cobalt-precorrin 6 + NADH + H+ <=> Cobalt-dihydro-precorrin 6 + NAD+ (R05812, EC 1.3.1.106). Catalysed by precorrin-6A/cobalt-precorrin-6A reductase: cobK (4412665_00798).
10) Cobalt-dihydro-precorrin 6 => Cobalt-precorrin 7. Cobalt-dihydro-precorrin 6 + S-Adenosyl-L-methionine <=> Cobalt-precorrin 7 + S-Adenosyl-L-homocysteine + CO2 (R07774, EC 2.1.1.196). Catalysed by precorrin-6B C5,15-methyltransferase / cobalt-precorrin-6B C5,C15-methyltransferase: cobL_1 (4412665_00769).
11) Cobalt-precorrin 7 => Cobalt-precorrin 8. Cobalt-precorrin 7 + S-Adenosyl-L-methionine <=> Cobalt-precorrin 8 + S-Adenosyl-L-homocysteine (R07775, EC 2.1.1.289). Catalysed by precorrin-6B C5,15-methyltransferase / cobalt-precorrin-6B C5,C15-methyltransferase: cobL_1.
12) Cobalt-precorrin 8 <=> Cobyrinate (R05814, EC 5.4.99.60). Catalysed by precorrin-8X/cobalt-precorrin-8 methylmutase: cobH (4412665_00764).
13) Cobyrinate => Cob(II)yrinate a,c diamide. Cobyrinate + 2 L-Glutamine + 2 ATP + 2 H2O <=> Cob(II)yrinate a,c diamide + 2 L-Glutamate + 2 ADP + 2 Orthophosphate (R05815, EC 6.3.5.11). Catalysed by cobyrinic acid a,c-diamide synthase: cobB (4412665_00796).

Cobalamin biosynthesis, aerobic, uroporphyrinogen III => precorrin 2 => cobyrinate a,c-diamide (module M00925, partly present)
1) Uroporphyrinogen III => Precorrin 2. Reaction R03194 (cysG, cobA), as in step 1 of module M00924.
2) Precorrin 2 => Precorrin 3A. S-Adenosyl-L-methionine + Precorrin 2 <=> S-Adenosyl-L-homocysteine + Precorrin 3A + H+ (R03948, EC 2.1.1.130). Catalysed by precorrin-2/cobalt-factor-2 C20-methyltransferase: cobI.
3) Precorrin 3A => Precorrin 3B. Reaction R05217. No gene is listed for this step.
4) Precorrin 3B => Precorrin 4. S-Adenosyl-L-methionine + Precorrin 3B <=> S-Adenosyl-L-homocysteine + Precorrin 4 (R05180, EC 2.1.1.131). Catalysed by cobalt-precorrin 5A hydrolase / cobalt-factor III methyltransferase / precorrin-3B C17-methyltransferase: cbiH.
5) Precorrin 4 => Precorrin 5. S-Adenosyl-L-methionine + Precorrin 4 <=> S-Adenosyl-L-homocysteine + Precorrin 5 (R05181, EC 2.1.1.133). Catalysed by precorrin-4/cobalt-precorrin-4 C11-methyltransferase: cbiF.
6) Precorrin 5 => Precorrin 6X. Precorrin 6X + Acetate + S-Adenosyl-L-homocysteine <=> Precorrin 5 + S-Adenosyl-L-methionine + H2O (R05219, EC 2.1.1.152). Catalysed by precorrin-6A synthase: cbiL (4412665_00095).
7) Precorrin 6X => Precorrin 6Y. Precorrin 6Y + NADP+ <=> Precorrin 6X + NADPH + H+ (R05150, EC 1.3.1.54). Catalysed by precorrin-6A/cobalt-precorrin-6A reductase: cobK.
8) Precorrin 6Y => Precorrin 8X. 2 S-Adenosyl-L-methionine + Precorrin 6Y <=> 2 S-Adenosyl-L-homocysteine + Precorrin 8X + CO2 (R05149, EC 2.1.1.132). Catalysed by precorrin-6B C5,15-methyltransferase / cobalt-precorrin-6B C5,C15-methyltransferase: cobL_1.
9) Precorrin 8X <=> Hydrogenobyrinate (R05177, EC 5.4.99.61). Catalysed by precorrin-8X/cobalt-precorrin-8 methylmutase: cobH.
10) Hydrogenobyrinate => Hydrogenobyrinate a,c diamide. Hydrogenobyrinate + 2 L-Glutamine + 2 ATP + 2 H2O <=> Hydrogenobyrinate a,c diamide + 2 Orthophosphate + 2 L-Glutamate + 2 ADP (R05224, EC 6.3.5.9). Catalysed by cobyrinic acid a,c-diamide synthase: cobB.
11) Hydrogenobyrinate a,c diamide => Cob(II)yrinate a,c diamide. Hydrogenobyrinate a,c diamide + Cobalt ion + ATP + H2O <=> Cob(II)yrinate a,c diamide + Orthophosphate + ADP + H+ (R05227, EC 6.6.1.2). Catalysed by cobaltochelatase CobN: cobN (4412665_00463).

Cobalamin biosynthesis, cobyrinate a,c-diamide => cobalamin (module M00122, partly present)
1) Cob(II)yrinate a,c diamide => Adenosyl cobyrinate a,c diamide. 2 ATP + 2 Cob(II)yrinate a,c diamide + [Reduced NADPH---hemoprotein reductase] <=> 2 Triphosphate + 2 Adenosyl cobyrinate a,c diamide + [Oxidized NADPH---hemoprotein reductase] (R12184, EC 2.5.1.17). Catalysed by cob(I)alamin adenosyltransferase: 4412665_01392; cob(I)alamin adenosyltransferase: btuR_1 (4412665_00770), btuR_2 (4412665_00795).
2) Adenosyl cobyrinate a,c diamide => Adenosyl cobyrinate hexaamide. Adenosyl cobyrinate a,c diamide + 4 L-Glutamine + 4 ATP + 4 H2O <=> Adenosyl cobyrinate hexaamide + 4 L-Glutamate + 4 Orthophosphate + 4 ADP (R05225, EC 6.3.5.10). Catalysed by adenosylcobyric acid synthase: cobQ_1 (4412665_00753).
3) Adenosyl cobyrinate hexaamide => Adenosyl cobinamide. ATP + Adenosyl cobyrinate hexaamide + (R)-1-Aminopropan-2-ol <=> ADP + Orthophosphate + Adenosyl cobinamide (R07302, EC 6.3.1.10). Catalysed by adenosylcobinamide-phosphate synthase: 4412665_00752.
4) Adenosyl cobinamide => Adenosyl cobinamide phosphate. Adenosyl cobinamide + ATP <=> Adenosyl cobinamide phosphate + ADP (R05221, EC 2.7.1.156). Catalysed by adenosylcobinamide kinase / adenosylcobinamide-phosphate guanylyltransferase: cobU (4412665_00800). Alternatively: Adenosyl cobinamide + GTP <=> Adenosyl cobinamide phosphate + GDP (R06558, EC 2.7.1.156). Catalysed by adenosylcobinamide kinase / adenosylcobinamide-phosphate guanylyltransferase: cobU.
- Alternative to steps 3-4: Adenosyl cobyrinate hexaamide => Adenosyl cobinamide phosphate. Adenosyl cobyrinate hexaamide + D-1-Aminopropan-2-ol O-phosphate + ATP <=> Adenosyl cobinamide phosphate + ADP + Orthophosphate (R06529, EC 6.3.1.10). Catalysed by adenosylcobinamide-phosphate synthase: 4412665_00752.
5) Adenosyl cobinamide phosphate => Adenosine-GDP-cobinamide. Adenosyl cobinamide phosphate + GTP <=> Adenosine-GDP-cobinamide + Diphosphate (R05222, EC 2.7.7.62). Catalysed by adenosylcobinamide kinase / adenosylcobinamide-phosphate guanylyltransferase: cobU.
6) New starting compound: Dimethylbenzimidazole => N1-(5-Phospho-alpha-D-ribosyl)-5,6-dimethylbenzimidazole. Nicotinate D-ribonucleotide + Dimethylbenzimidazole <=> Nicotinate + N1-(5-Phospho-alpha-D-ribosyl)-5,6-dimethylbenzimidazole + H+ (R04148, EC 2.4.2.21). Catalysed by nicotinate-nucleotide--dimethylbenzimidazole phosphoribosyltransferase: cobT (4412665_00799).
7) N1-(5-Phospho-alpha-D-ribosyl)-5,6-dimethylbenzimidazole => alpha-Ribazole. Reaction R04594. No gene is listed for this step.
8) Adenosine-GDP-cobinamide + alpha-Ribazole => Cobamide coenzyme. Cobamide coenzyme + GMP <=> Adenosine-GDP-cobinamide + alpha-Ribazole (R05223, EC 2.7.8.26). Catalysed by adenosylcobinamide-GDP ribazoletransferase: 4412665_00801.

Heme biosynthesis, plants and bacteria, glutamate => heme (module M00121, partly present)
1) L-Glutamate => L-Glutamyl-tRNA(Glu). tRNA(Glu) + L-Glutamate + ATP <=> L-Glutamyl-tRNA(Glu) + Diphosphate + AMP (R05578, EC 6.1.1.17). Catalysed by glutamyl-tRNA synthetase: gltX (4412665_00046), gluQ (4412665_01504).
2) L-Glutamyl-tRNA(Glu) => (S)-4-Amino-5-oxopentanoate. L-Glutamyl-tRNA(Glu) + NADPH + H+ <=> (S)-4-Amino-5-oxopentanoate + tRNA(Glu) + NADP+ (R04109, EC 1.2.1.70). Catalysed by glutamyl-tRNA reductase: hemA (4412665_00199).
3) (S)-4-Amino-5-oxopentanoate => 5-Aminolevulinate. 5-Aminolevulinate <=> (S)-4-Amino-5-oxopentanoate (R02272, EC 5.4.3.8). Catalysed by glutamate-1-semialdehyde 2,1-aminomutase: hemL (4412665_00205).
4) 5-Aminolevulinate => Porphobilinogen. 2 5-Aminolevulinate <=> Porphobilinogen + 2 H2O (R00036, EC 4.2.1.24). Catalysed by porphobilinogen synthase: hemB (4412665_00204).
5) Porphobilinogen => Hydroxymethylbilane. 4 Porphobilinogen + H2O <=> Hydroxymethylbilane + 4 Ammonia (R00084, EC 2.5.1.61). Catalysed by hydroxymethylbilane synthase: hemC (4412665_00202).
6) Hydroxymethylbilane => Uroporphyrinogen III. Hydroxymethylbilane <=> Uroporphyrinogen III + H2O (R03165, EC 4.2.1.75). Catalysed by uroporphyrinogen-III synthase: 4412665_00203; uroporphyrinogen III methyltransferase / synthase: cobA.
7) Uroporphyrinogen III => Coproporphyrinogen III. Uroporphyrinogen III <=> Coproporphyrinogen III + 4 CO2 (R03197, EC 4.1.1.37). Catalysed by uroporphyrinogen decarboxylase: hemE (4412665_00200).
8) Coproporphyrinogen III => Protoporphyrinogen IX. Reaction R03220 or R06895. No gene is listed for this step.
9) Protoporphyrinogen IX => Protoporphyrin. Protoporphyrinogen IX + 3 Oxygen <=> Protoporphyrin + 3 Hydrogen peroxide (R03222, EC 1.3.3.4). Catalysed by protoporphyrinogen/coproporphyrinogen III oxidase: hemY (4412665_00330).
10) Protoporphyrin => Heme. Reaction R00310. No gene is listed for this step.

Further reactions
- Coproporphyrinogen III => Coproporphyrin III. Coproporphyrinogen III + 3 Oxygen <=> Coproporphyrin III + 3 Hydrogen peroxide (R04178, EC 1.3.3.15). Catalysed by protoporphyrinogen/coproporphyrinogen III oxidase: hemY.
- Fe-coproporphyrin III => Heme. Fe-coproporphyrin III + 2 S-Adenosyl-L-methionine <=> Heme + 2 CO2 + 2 5'-Deoxyadenosine + 2 L-Methionine (R12002, EC 1.3.98.6). Catalysed by AdoMet-dependent heme synthase: 4412665_00331.
- Cob(I)yrinate a,c diamide => Adenosyl cobyrinate a,c diamide. Cob(I)yrinate a,c diamide + ATP <=> Adenosyl cobyrinate a,c diamide + Triphosphate (R05220, EC 2.5.1.17). Catalysed by cob(I)alamin adenosyltransferase: 4412665_01392; cob(I)alamin adenosyltransferase: btuR_1, btuR_2.
- Uroporphyrinogen I => Coproporphyrinogen I. Uroporphyrinogen I <=> Coproporphyrinogen I + 4 CO2 (R04972, EC 4.1.1.37). Catalysed by uroporphyrinogen decarboxylase: hemE.
- Protoporphyrin => Magnesium protoporphyrin. ATP + Protoporphyrin + Magnesium cation + H2O <=> ADP + Orthophosphate + Magnesium protoporphyrin + 2 H+ (R03877, EC 6.6.1.1). Catalysed by magnesium chelatase subunit D: bchI_2 (4412665_00462); magnesium chelatase subunit I: bchI_1 (4412665_00461).
- Cob(I)alamin => Cobamide coenzyme. ATP + Cob(I)alamin <=> Triphosphate + Cobamide coenzyme (R01492, EC 2.5.1.17). Catalysed by cob(I)alamin adenosyltransferase: 4412665_01392; cob(I)alamin adenosyltransferase: btuR_1, btuR_2.
- Cobinamide => Adenosyl cobinamide. ATP + Cobinamide <=> Triphosphate + Adenosyl cobinamide (R07268, EC 2.5.1.17). Catalysed by cob(I)alamin adenosyltransferase: 4412665_01392; cob(I)alamin adenosyltransferase: btuR_1, btuR_2.
